8030 (GEMsforTrophicLevels): Oxidative phosphorylation
Organism: Salmo salar
10 reactions and 178 genes.

- H2O + PPi => H+ + 2 Pi in the endoplasmic reticulum. HMR_3975 (EC 3.6.1.1), encoded by LOC106560865 or ENSSSAG00000003927 or LOC106602282 or LOC106577390 or LOC106588342 or ENSSSAG00000046062 or ENSSSAG00000047062 or ENSSSAG00000052874 or LOC106610355 or LOC106577215 or LOC106592890 or ENSSSAG00000068359 or ENSSSAG00000074562. PMID 10542310, 16300924.
- H2O + PPi => H+ + 2 Pi in the cytosol. HMR_3977 (EC 3.6.1.1), encoded by LOC106560865 or ENSSSAG00000003927 or LOC106602282 or LOC106577390 or LOC106588342 or ENSSSAG00000046062 or ENSSSAG00000047062 or ENSSSAG00000052874 or LOC106610355 or LOC106577215 or LOC106592890 or ENSSSAG00000068359 or ENSSSAG00000074562. PMID 10542310, 16300924.
- H2O + PPi => H+ + 2 Pi in the peroxisome. HMR_3979 (EC 3.6.1.1), encoded by LOC106560865 or ENSSSAG00000003927 or LOC106602282 or LOC106577390 or LOC106588342 or ENSSSAG00000046062 or ENSSSAG00000047062 or ENSSSAG00000052874 or LOC106610355 or LOC106577215 or LOC106592890 or ENSSSAG00000068359 or ENSSSAG00000074562. PMID 10542310, 16300924.
- FADH2 + ubiquinone <=> FAD + ubiquinol in the mitochondria. HMR_6911 (EC 1.5.5.1), encoded by LOC106605159 or etfdh or LOC106604511 or LOC106582677 or ENSSSAG00000075923 or etfa or sdhc or LOC106600492.
- H2O + PPi => H+ + 2 Pi in the mitochondria. HMR_6912 (EC 3.6.1.1), encoded by LOC106560865 or ENSSSAG00000003927 or LOC106602282 or LOC106577390 or LOC106588342 or ENSSSAG00000046062 or ENSSSAG00000047062 or ENSSSAG00000052874 or LOC106610355 or LOC106577215 or LOC106592890 or ENSSSAG00000068359 or ENSSSAG00000074562. PMID 10542310, 16300924.
- ADP [mitochondria] + Pi [mitochondria] + 3 H+ [inner mitochondria] => ATP [mitochondria] + 2 H+ [mitochondria] + H2O [mitochondria]. HMR_6916 (EC 3.6.1.3, 3.6.1.5, 3.6.3.1, 3.6.3.10, 3.6.3.14, 3.6.3.8, 3.6.3.9, 3.6.4.3, 3.6.4.4, 3.6.4.6, 3.6.4.12, 3.6.4.13), encoded by (LOC106573602 or atp5f1d) and (ENSSSAG00000007100 or LOC106586850 or atp5pf or LOC106581902) and (atp5f1c or LOC106576202) and (LOC106560679 or atp5mg) and (ENSSSAG00000001633 or atp5h or ENSSSAG00000075755) and (LOC106563557 or ENSSSAG00000074520) and (LOC100194724 or ENSSSAG00000054304 or LOC106586630) and (LOC106574550 or LOC100196679) and (LOC106566373 or ENSSSAG00000070988) and (LOC106600830 or LOC106607492 or atp5mc3b or LOC106590033) and (LOC106569424 or ENSSSAG00000061907 or atp5a1 or LOC106580568) and ENSSSAG00000000023 and ENSSSAG00000072951. PMID 2687158.
- 5 H+ [mitochondria] + NADH [mitochondria] + ubiquinone [mitochondria] => NAD+ [mitochondria] + ubiquinol [mitochondria] + 4 H+ [inner mitochondria]. HMR_6921 (EC 1.6.5.3), encoded by (LOC106575725 or LOC106596517 or ENSSSAG00000059967) and (LOC106609477 or nduac) and (ENSSSAG00000038416 or ENSSSAG00000038779 or ENSSSAG00000060815) and (LOC106582434 or LOC106586278) and (ENSSSAG00000000515 or ENSSSAG00000080827) and (ENSSSAG00000000979 or ENSSSAG00000042318) and (LOC106587101 or LOC106561942) and (ENSSSAG00000002547 or ndufb2) and (ENSSSAG00000000644 or ENSSSAG00000005698) and (LOC106609902 or LOC106604802 or LOC106611680) and (ndufs7 or LOC100194687) and (ENSSSAG00000004014 or ENSSSAG00000004025 or ENSSSAG00000052996) and (ENSSSAG00000028652 or ndufa8) and (ENSSSAG00000002224 or ENSSSAG00000074786) and (ENSSSAG00000066350 or LOC106576117) and (LOC106602938 or ndufa2) and (ENSSSAG00000002836 or ndufb5) and (ENSSSAG00000001713 or ENSSSAG00000004362 or ENSSSAG00000008463 or ENSSSAG00000008485 or ENSSSAG00000010174 or ENSSSAG00000015767) and (ENSSSAG00000074353 or LOC106570329) and (ENSSSAG00000007295 or ENSSSAG00000050710) and (ENSSSAG00000048443 or ndufs2) and (LOC106586849 or ENSSSAG00000075792) and (ENSSSAG00000024596 or ENSSSAG00000045165) and (ENSSSAG00000064934 or LOC106578447) and (LOC106605799 or ENSSSAG00000050023 or ndufv1) and (ENSSSAG00000066289 or ENSSSAG00000078946) and (LOC106613708 or ENSSSAG00000071186) and (ndufv2 or ENSSSAG00000052232) and (ENSSSAG00000021065 or ENSSSAG00000074007) and ENSSSAG00000000007 and ENSSSAG00000000011 and ENSSSAG00000000026 and ENSSSAG00000000029 and ENSSSAG00000000033 and ENSSSAG00000000034 and ENSSSAG00000001799 and LOC123743162 and ndufb3 and ndufb9 and ndufs4 and ndufc2 and LOC106573192. PMID 8443209.
- 4 ferrocytochrome C [mitochondria] + 8 H+ [mitochondria] + O2 [mitochondria] => 4 ferricytochrome C [mitochondria] + 2 H2O [mitochondria] + 4 H+ [inner mitochondria]. HMR_6914 (EC 1.9.3.1), encoded by (LOC106610772 or LOC106573685 or ENSSSAG00000077183) and (ENSSSAG00000009822 or ENSSSAG00000072903) and (LOC106572114 or LOC106566437) and (LOC106562286 or cox4i1) and (ENSSSAG00000042682 or cox5ba) and (LOC106606889 or ENSSSAG00000042929 or LOC106585487 or ENSSSAG00000080474) and (LOC106605843 or LOC106576860 or ENSSSAG00000055251 or LOC106569998 or ENSSSAG00000072212) and (LOC106562120 or LOC106584709 or ENSSSAG00000051373 or ENSSSAG00000073175) and ENSSSAG00000000017 and ENSSSAG00000000020 and ENSSSAG00000000024 and ENSSSAG00000015521. PMID 3030416.
- 2 ferricytochrome C [mitochondria] + 2 H+ [mitochondria] + ubiquinol [mitochondria] => 2 ferrocytochrome C [mitochondria] + ubiquinone [mitochondria] + 4 H+ [inner mitochondria]. HMR_6918 (EC 1.10.2.2), encoded by (LOC106565806 or LOC106582918) and (ENSSSAG00000060093 or uqcr11) and (LOC106561396 or LOC106587304 or LOC106562006) and (LOC106574032 or LOC106598937 or LOC106613551) and (ENSSSAG00000005405 or ENSSSAG00000080004) and ENSSSAG00000000036 and ENSSSAG00000044289 and LOC106588914 and uqcrc2b and ENSSSAG00000068584. PMID 459885.
- 4 ferrocytochrome C [mitochondria] + 7.92 H+ [mitochondria] + O2 [mitochondria] => 4 ferricytochrome C [mitochondria] + 1.96 H2O [mitochondria] + 0.02 O2- [mitochondria] + 4 H+ [inner mitochondria]. CYOOm3i, encoded by (LOC106610772 or LOC106573685 or ENSSSAG00000077183) and (ENSSSAG00000009822 or ENSSSAG00000072903) and (LOC106572114 or LOC106566437) and (LOC106562286 or cox4i1) and (ENSSSAG00000042682 or cox5ba) and (LOC106606889 or ENSSSAG00000042929 or LOC106585487 or ENSSSAG00000080474) and (LOC106605843 or LOC106576860 or ENSSSAG00000055251 or LOC106569998 or ENSSSAG00000072212) and (LOC106562120 or LOC106584709 or ENSSSAG00000051373 or ENSSSAG00000073175) and ENSSSAG00000000017 and ENSSSAG00000000020 and ENSSSAG00000000024 and ENSSSAG00000015521.